Tricarboxylic acid cycle in Brochothrix campestris FSL F6-1037

Class: Carbohydrate metabolism. Proteins placed by automatic annotation (unreviewed entries).

Sub-pathway: (S)-malate from fumarate
Step 1 of 1: fumarate hydratase (EC 4.2.1.2). Genes: fumC (BCAMP_02860, W7CYG1)
  (S)-malate = fumarate + H2O [RHEA:12460]

Sub-pathway: isocitrate from oxaloacetate
Step 1 of 2: citrate synthase (unknown stereospecificity) (EC 2.3.3.16); citrate (Si)-synthase (EC 2.3.3.1). Genes: BCAMP_05284 (W7CTW8)
  oxaloacetate + acetyl-CoA + H2O = citrate + CoA + H(+) [RHEA:16845]
Step 2 of 2: aconitate hydratase (EC 4.2.1.3). Genes: BCAMP_04055 (W7CW42)
  citrate = D-threo-isocitrate [RHEA:10336]
